Organism: Cucumis sativus
Source: MapMan bin assignment (MapMan store resource 536)

Genes assigned to this bin (1):
- csav3_4g014660

MapMan bin: Protein translocation > mitochondrion > inner mitochondrion membrane TIM translocation system > accessory PAM module > chaperone component mtHSP70
Identifier: 23.2.2.6.2
Parent bin: Protein translocation > mitochondrion > inner mitochondrion membrane TIM translocation system > accessory PAM module
